A KEGG organism pathway
Organism: Rickettsia japonica (Prokaryotes > Bacteria > Alphaproteobacteria > Rickettsia)
The steps and any description are KEGG's general ones. This genome's genes are matched to them by orthology.

[Genes]
  htpG (RJP_0956): heat shock protein 90 [K04079]
  RJP_0104: tRNA-Met [K14230]
  RJP_0249: tRNA-Met [K14230]
  RJP_0884: tRNA-Met [K14230]
  dnaK (RJP_0191): molecular chaperone dnaK [K04043]
  groEL (RJP_0676): chaperonin groEL [K04077; EC 5.6.1.7]

The pathway described above: Integrated stress response (ISR) signaling pathway - Rickettsia japonica
KEGG pathway rja04156
Class: Cellular Processes > Cell growth and death
